Gluconeogenesis in Sphingomonas xinjiangensis

Class: Carbohydrate biosynthesis. Proteins placed by automatic annotation (unreviewed entries).

Member: glucose-6-phosphate isomerase (EC 5.3.1.9). Genes: pgi (FHT02_003263, A0A840YP88)
  alpha-D-glucose 6-phosphate = beta-D-fructose 6-phosphate [RHEA:11816]
Member: triose-phosphate isomerase (EC 5.3.1.1). Genes: tpiA (FHT02_000200, A0A840Y807)
  D-glyceraldehyde 3-phosphate = dihydroxyacetone phosphate [RHEA:18585]
